Plant-pathogen interaction - Lathyrus oleraceus (garden pea)
KEGG pathway psat04626
Organism: Lathyrus oleraceus (garden pea) (Eukaryotes > Plants > Eudicots > Pea family)
Projected from a reference pathway through KEGG orthologs, so not all of it need apply to this organism.
Class: Organismal Systems > Environmental adaptation

Plants lack animal-like adaptive immunity mechanisms, and therefore have evolved a specific system with multiple layers against invading pathogens. The primary response includes the perception of pathogens by cell-surface pattern-recognition receptors (PRRs) and is referred to as PAMP-triggered immunity (PTI). Activation of FLS2 and EFR triggers MAPK signaling pathway that activates defense genes for antimictobial compounds. The increase in the cytosolic Ca2+ concentration is also a regulator for production of reactive oxygen species and localized programmed cell death/hypersensitive response. The secondary response is called effector-triggered immunity (ETI). Pathogens can acquire the ability to suppress PTI by directly injecting effector proteins into the plant cell through secretion systems. In addition, pathogens can manipulate plant hormone signaling pathways to evade host immune responses using coronatine toxin. Some plants possess specific intracellular surveillance proteins (R proteins) to monitor the presence of pathogen virulence proteins. This ETI occurs with localized programmed cell death to arrest pathogen growth, resulting in cultivar-specific disease resistance.

Interactions and regulation (reference wiring, genes placed by orthology):
127115016 [FLS2] group (127115016 [FLS2], 127080695 [FLS2], 127080706 [FLS2], 127080717 [FLS2], 127107007 [FLS2]) binds 127084890 [BAK1]/127084903 [BAK1] and 127087065 [CNGC] group (127087065 [CNGC], 127089620 [CNGC], 127091158 [CNGC], 127075460 [CNGC], 127095617 [CNGC], 127076073 [CNGC], 127097361 [CNGC], 127098627 [CNGC], 127082154 [CNGC], 127101186 [CNGC], 127082719 [CNGC], 127128604 [CNGC], 127132127 [CNGC], 127132183 [CNGC], 127132854 [CNGC], 127132912 [CNGC], 127133124 [CNGC], 127085332 [CNGC], 127138436 [CNGC]).
Calcium cation activates 127117900 [CALM] group (127117900 [CALM], 127073172 [CALM], 127095676 [CALM], 127124919 [CALM], 127126535 [CALM], 127128565 [CALM], 127129041 [CALM], 127105194 [CALM], 127105443 [CALM], 127085164 [CALM], 127138576 [CALM], 127086631 [CML], 127087270 [CML], 127115557 [CML], 127118307 [CML], 127091819 [CML], 127073673 [CML], 127074048 [CML], 127074049 [CML], 127074050 [CML], 127092696 [CML], 127092790 [CML], 127119815 [CML], 127074523 [CML], 127093292 [CML], 127120378 [CML], 127120662 [CML], 127074869 [CML], 127074904 [CML], 127075026 [CML], 127095992 [CML], 127121171 [CML], 127098554 [CML], 127126398 [CML], 127100836 [CML], 127127252 [CML], 127127266 [CML], 127127890 [CML], 127128139 [CML], 127082746 [CML], 127129040 [CML], 127129100 [CML], 127083810 [CML], 127105173 [CML], 127084237 [CML], 127084238 [CML], 127106731 [CML], 127106740 [CML], 127106924 [CML]), 127117444 [CPK] group (127117444 [CPK], 127117656 [CPK], 127091310 [CPK], 127091333 [CPK], 127117847 [CPK], 127091605 [CPK], 127091770 [CPK], 127073852 [CPK], 127092477 [CPK], 127120148 [CPK], 127093548 [CPK], 127120777 [CPK], 127075538 [CPK], 127096904 [CPK], 127125510 [CPK], 127098686 [CPK], 127126309 [CPK], 127078770 [CPK], 127101680 [CPK], 127127453 [CPK], 127104119 [CPK], 127084922 [CPK], 127085178 [CPK], 127136181 [CPK], 127136760 [CPK], 127108062 [CPK], 127100801 [CPK], 127126446 [CPK], 127132076 [CPK], 127081466 [CPK], 127120360 [CPK]) and 127073723 [RBOH] group (127073723 [RBOH], 127093184 [RBOH], 127078761 [RBOH], 127101393 [RBOH], 127103423 [RBOH], 127132376 [RBOH], 127136182 [RBOH]).
Calcium cation indirectly activates 127075988 [MPK4]/127127054 [MPK4] and 127100581 [MPK3]/127107088 [MPK6].
127117444 [CPK] group activates 127073723 [RBOH] group by phosphorylation.
127117900 [CALM] group activates 127100452 [NOA1].
127075988 [MPK4]/127127054 [MPK4] indirectly activates 127118470 [WRKY33] group (127118470 [WRKY33], 127127378 [WRKY33], 127084458 [WRKY33], 127107769 [WRKY33]).
127100581 [MPK3]/127107088 [MPK6] indirectly activates 127107125 [WRKY29]/127076000 [WRKY22]/127127028 [WRKY22].
127115016 [FLS2] group activates 127118869 [MEKK1]/127084134 [MEKK1].
127118869 [MEKK1]/127084134 [MEKK1] indirectly activates 127075988 [MPK4]/127127054 [MPK4].
127118869 [MEKK1]/127084134 [MEKK1] activates 127117960 [MAP2K1] and 127119117 [MKK4_5]/127100794 [MKK4_5] by phosphorylation.
127119117 [MKK4_5]/127100794 [MKK4_5] activates 127100581 [MPK3]/127107088 [MPK6] by phosphorylation.
127117960 [MAP2K1] activates 127075988 [MPK4]/127127054 [MPK4] by phosphorylation.
127117960 [MAP2K1] indirectly activates 127100581 [MPK3]/127107088 [MPK6].
127115839 [RIN4]/127076523 [RIN4]/127127779 [RIN4] binds 127119811 [RPM1] group (127119811 [RPM1], 127119814 [RPM1], 127080769 [RPM1], 127081721 [RPM1], 127127892 [RPM1], 127084778 [RPM1], 127084807 [RPM1], 127084808 [RPM1], 127084810 [RPM1], 127084812 [RPM1], 127084816 [RPM1], 127085918 [RPM1], 127085923 [RPM1], 127085924 [RPM1]).
127119811 [RPM1] group indirectly activates the complex of 127117510 [HSP90B] group (127117510 [HSP90B], 127119088 [HSP90B], 127093455 [HSP90B], 127117557 [HSP90A], 127127005 [HSP90A], 127127007 [HSP90A], 127084699 [HSP90A]) + 127120771 [SUGT1]/127129325 [SUGT1] + 127093097 [RAR1].

Genes:
127117444: calcium-dependent protein kinase 26 [K13412; EC 2.7.11.1]
127117656: calcium-dependent protein kinase 2 [K13412; EC 2.7.11.1]
127091310: calcium-dependent protein kinase 20-like [K13412; EC 2.7.11.1]
127091333: calcium-dependent protein kinase 1-like [K13412; EC 2.7.11.1]
127117847: calcium-dependent protein kinase 17-like [K13412; EC 2.7.11.1]
127091605: calcium-dependent protein kinase 20-like [K13412; EC 2.7.11.1]
127091770: calcium-dependent protein kinase 11-like [K13412; EC 2.7.11.1]
127073852: calcium-dependent protein kinase 10 [K13412; EC 2.7.11.1]
127092477: calcium-dependent protein kinase 8-like [K13412; EC 2.7.11.1]
127120148: calcium-dependent protein kinase 28-like isoform X1 [K13412; EC 2.7.11.1]
127093548: calcium-dependent protein kinase 32-like [K13412; EC 2.7.11.1]
127120777: calcium-dependent protein kinase 1-like [K13412; EC 2.7.11.1]
127075538: calcium and calcium/calmodulin-dependent serine/threonine-protein kinase isoform X1 [K13412; EC 2.7.11.1]
127096904: calcium-dependent protein kinase 26-like [K13412; EC 2.7.11.1]
127125510: calcium-dependent protein kinase 24-like [K13412; EC 2.7.11.1]
127098686: calcium-dependent protein kinase 29 isoform X1 [K13412; EC 2.7.11.1]
127126309: calcium-dependent protein kinase 32-like [K13412; EC 2.7.11.1]
127078770: calcium-dependent protein kinase SK5 [K13412; EC 2.7.11.1]
127101680: calcium-dependent protein kinase 24 [K13412; EC 2.7.11.1]
127127453: calcium-dependent protein kinase 13 [K13412; EC 2.7.11.1]
127104119: calcium-dependent protein kinase 1-like [K13412; EC 2.7.11.1]
127084922: calcium-dependent protein kinase 2-like [K13412; EC 2.7.11.1]
127085178: calcium-dependent protein kinase 2-like [K13412; EC 2.7.11.1]
127136181: calcium-dependent protein kinase SK5-like [K13412; EC 2.7.11.1]
127136760: uncharacterized protein LOC127136760 [K13412; EC 2.7.11.1]
127108062: calcium-dependent protein kinase SK5 isoform X1 [K13412; EC 2.7.11.1]
127100801: CDPK-related kinase 5-like [K13412; EC 2.7.11.1]
127126446: CDPK-related kinase 7-like [K13412; EC 2.7.11.1]
127132076: CDPK-related kinase 3 [K13412; EC 2.7.11.1]
127081466: CDPK-related kinase 4-like [K13412; EC 2.7.11.1]
127120360: CDPK-related kinase 5-like isoform X1 [K13412; EC 2.7.11.1]
127073723: respiratory burst oxidase homolog protein A-like isoform X1 [K13447; EC 1.6.3.-, 1.11.1.-]
127093184: respiratory burst oxidase homolog protein B-like [K13447; EC 1.6.3.-, 1.11.1.-]
127078761: respiratory burst oxidase homolog protein D-like [K13447; EC 1.6.3.-, 1.11.1.-]
127101393: respiratory burst oxidase homolog protein D [K13447; EC 1.6.3.-, 1.11.1.-]
127103423: respiratory burst oxidase homolog protein A [K13447; EC 1.6.3.-, 1.11.1.-]
127132376: respiratory burst oxidase homolog protein B [K13447; EC 1.6.3.-, 1.11.1.-]
127136182: respiratory burst oxidase homolog protein E [K13447; EC 1.6.3.-, 1.11.1.-]
127087065: protein CNGC15c [K05391]
127089620: probable cyclic nucleotide-gated ion channel 5 [K05391]
127091158: cyclic nucleotide-gated ion channel 17 [K05391, K27629]
127075460: cyclic nucleotide-gated ion channel 4-like [K05391]
127095617: cyclic nucleotide-gated ion channel 17-like [K05391]
127076073: putative cyclic nucleotide-gated ion channel 13 [K05391]
127097361: protein CNGC15a isoform X1 [K05391]
127098627: cyclic nucleotide-gated ion channel 1-like isoform X1 [K05391]
127082154: cyclic nucleotide-gated ion channel 1 isoform X1 [K05391]
127101186: putative cyclic nucleotide-gated ion channel 8 [K05391]
127082719: probable cyclic nucleotide-gated ion channel 16 [K05391]
127128604: cyclic nucleotide-gated ion channel 2 [K05391]
127132127: cyclic nucleotide-gated ion channel 1-like isoform X1 [K05391]
127132183: cyclic nucleotide-gated ion channel 18-like [K05391]
127132854: probable cyclic nucleotide-gated ion channel 20, chloroplastic isoform X1 [K05391]
127132912: probable cyclic nucleotide-gated ion channel 20, chloroplastic [K05391]
127133124: probable cyclic nucleotide-gated ion channel 20, chloroplastic [K05391]
127085332: probable cyclic nucleotide-gated ion channel 14 [K05391]
127138436: probable cyclic nucleotide-gated ion channel 5 [K05391]
127117900: calmodulin [K02183]
127073172: calcium-binding protein CP1 [K02183]
127095676: calmodulin-like protein 11 [K02183]
127124919: calmodulin-7 [K02183]
127126535: calmodulin-like [K02183]
127128565: probable calcium-binding protein CML45 [K02183]
127129041: calmodulin-like [K02183]
127105194: probable calcium-binding protein CML46 [K02183]
127105443: calmodulin-like protein 3 [K02183]
127085164: calmodulin-1 [K02183]
127138576: probable calcium-binding protein CML46 [K02183]
127086631: probable calcium-binding protein CML48 [K13448]
127087270: calmodulin-like protein 7 [K13448]
127115557: putative calcium-binding protein CML19 [K13448]
127118307: probable calcium-binding protein CML23 [K13448]
127091819: probable calcium-binding protein CML25 [K13448]
127073673: probable calcium-binding protein CML15 [K13448]
127074048: putative calcium-binding protein CML19 [K13448]
127074049: putative calcium-binding protein CML19 [K13448]
127074050: putative calcium-binding protein CML19 [K13448]
127092696: calcium-binding protein CBP-like isoform X1 [K13448]
127092790: calmodulin-like protein 11 [K13448]
127119815: caltractin-like [K13448]
127074523: probable calcium-binding protein CML41 [K13448]
127093292: probable calcium-binding protein CML44 [K13448]
127120378: calcium-binding protein CML24-like [K13448]
127120662: probable calcium-binding protein CML13 [K13448]
127074869: probable calcium-binding protein CML21 [K13448]
127074904: probable calcium-binding protein CML16 [K13448]
127075026: probable calcium-binding protein CML18 [K13448]
127095992: calmodulin-2/4-like [K13448]
127121171: polcalcin Nic t 1-like [K13448]
127098554: calcium-binding protein CBP-like [K13448]
127126398: probable calcium-binding protein CML35 [K13448]
127100836: calmodulin-like protein 7 [K13448]
127127252: calcium-binding protein CML42-like [K13448]
127127266: caltractin-like [K13448]
127127890: probable calcium-binding protein CML22 [K13448]
127128139: putative calcium-binding protein CML19 [K13448]
127082746: probable calcium-binding protein CML44 [K13448]
127129040: calmodulin-like isoform X1 [K13448]
127129100: calmodulin-like protein 3 [K13448]
127083810: calcium-binding protein CML24-like [K13448]
127105173: probable calcium-binding protein CML27 [K13448]
127084237: calcium-binding protein CML38-like [K13448]
127084238: calcium-binding protein CML38-like [K13448]
127106731: probable calcium-binding protein CML25 [K13448]
127106740: probable calcium-binding protein CML27 [K13448]
127106924: polcalcin Cyn d 7-like [K13448]
127100452: NO-associated protein 1, chloroplastic/mitochondrial [K13427]
127075988: mitogen-activated protein kinase homolog MMK2 [K20600; EC 2.7.11.24]
127127054: mitogen-activated protein kinase homolog MMK2-like [K20600; EC 2.7.11.24]
127115016: probable LRR receptor-like serine/threonine-protein kinase At3g47570 [K13420; EC 2.7.11.1]
127080695: receptor kinase-like protein Xa21 [K13420; EC 2.7.11.1]
127080706: probable LRR receptor-like serine/threonine-protein kinase At3g47570 [K13420; EC 2.7.11.1]
127080717: probable LRR receptor-like serine/threonine-protein kinase At3g47570 [K13420; EC 2.7.11.1]
127107007: LRR receptor-like serine/threonine-protein kinase FLS2 [K13420; EC 2.7.11.1]
127084890: BRASSINOSTEROID INSENSITIVE 1-associated receptor kinase 1-like isoform X1 [K13416; EC 2.7.10.1, 2.7.11.1]
127084903: BRASSINOSTEROID INSENSITIVE 1-associated receptor kinase 1-like [K13416; EC 2.7.10.1, 2.7.11.1]
127126185: elongation factor Tu, mitochondrial-like [K02358]
127078771: elongation factor Tu, mitochondrial-like [K02358]
127083722: elongation factor Tu, chloroplastic [K02358]
127118869: mitogen-activated protein kinase kinase kinase 1-like [K13414; EC 2.7.11.25]
127084134: mitogen-activated protein kinase kinase kinase 1-like [K13414; EC 2.7.11.25]
127117960: mitogen-activated protein kinase kinase 6 [K04368; EC 2.7.12.2]
127119117: mitogen-activated protein kinase kinase 4-like [K13413; EC 2.7.12.2]
127100794: mitogen-activated protein kinase kinase 4-like [K13413; EC 2.7.12.2]
127100581: mitogen-activated protein kinase 3-like [K20536; EC 2.7.11.24]
127107088: mitogen-activated protein kinase homolog D5 [K14512; EC 2.7.11.24]
127118470: WRKY transcription factor WRKY24-like [K13424]
127127378: probable WRKY transcription factor 33 [K13424]
127084458: probable WRKY transcription factor 25 [K13424]
127107769: probable WRKY transcription factor 33 [K13424]
127076000: WRKY transcription factor 22 [K13425]
127127028: WRKY transcription factor 22-like [K13425]
127107125: probable WRKY transcription factor 29 [K13426]
127105394: glycerol kinase-like [K00864; EC 2.7.1.30]
127105395: glycerol kinase-like [K00864; EC 2.7.1.30]
127073482: pathogenesis-related protein 1-like [K13449]
127083351: pathogenesis-related protein 1-like [K13449]
127083360: basic form of pathogenesis-related protein 1-like [K13449]
127083368: basic form of pathogenesis-related protein 1-like [K13449]
127083377: basic form of pathogenesis-related protein 1-like [K13449]
127083416: pathogenesis-related protein 1-like [K13449]
127083427: pathogenesis-related protein 1-like [K13449]
127083435: basic form of pathogenesis-related protein 1-like [K13449]
127083460: pathogenesis-related protein PR-1 type-like [K13449]
127083471: basic form of pathogenesis-related protein 1-like [K13449]
127083480: pathogenesis-related protein PR-1 type-like [K13449]
127083489: pathogenesis-related protein PR-1 type-like [K13449]
127083501: pathogenesis-related protein 1-like [K13449]
127083511: pathogenesis-related protein 1-like [K13449]
127083521: pathogenesis-related protein 1-like [K13449]
127083592: basic form of pathogenesis-related protein 1-like [K13449]
127106771: basic form of pathogenesis-related protein 1-like [K13449]
127100390: pathogenesis-related genes transcriptional activator PTI5-like [K13433]
127081316: pathogenesis-related genes transcriptional activator PTI5-like [K13433]
127118429: pathogenesis-related genes transcriptional activator PTI6-like [K13434]
127138781: pto-interacting protein 1-like [K13436; EC 2.7.11.1]
127092392: PTI1-like tyrosine-protein kinase 1 isoform X1 [K13436; EC 2.7.11.1]
127098606: probable receptor-like protein kinase At2g47060 [K13436; EC 2.7.11.1]
127115839: RPM1-interacting protein 4-like [K13456]
127076523: RPM1-interacting protein 4 isoform X1 [K13456]
127127779: RPM1-interacting protein 4 isoform X1 [K13456]
127119811: disease resistance protein RPM1-like [K13457]
127119814: disease resistance protein RPM1-like [K13457]
127080769: disease resistance protein RPM1-like [K13457]
127081721: uncharacterized protein LOC127081721 [K13457]
127127892: disease resistance protein RPM1-like [K13457]
127084778: disease resistance protein RPM1-like isoform X1 [K13457]
127084807: disease resistance protein RPM1-like [K13457]
127084808: disease resistance protein RPM1-like [K13457]
127084810: disease resistance protein RPM1-like [K13457]
127084812: disease resistance protein RPM1-like isoform X1 [K13457]
127084816: disease resistance protein RPM1-like isoform X1 [K13457]
127085918: disease resistance protein RPM1-like [K13457]
127085923: disease resistance protein RPM1-like [K13457]
127085924: disease resistance protein RPM1-like [K13457]
127093097: cysteine and histidine-rich domain-containing protein RAR1 [K13458]
127120771: protein SGT1 homolog A-like [K12795]
127129325: protein SGT1 homolog B-like [K12795]
127117510: heat shock protein 90-6, mitochondrial [K09487]
127119088: heat shock protein 90-5, chloroplastic [K09487]
127093455: endoplasmin homolog [K09487]
127117557: heat shock cognate protein 80-like [K04079]
127127005: heat shock protein 83 [K04079]
127127007: heat shock protein 83 [K04079]
127084699: heat shock protein 90-2 [K04079]
127091943: serine/threonine-protein kinase PBS1-like [K13430; EC 2.7.11.1]
127126783: probable serine/threonine-protein kinase PBL7 isoform X1 [K13430; EC 2.7.11.1]
127126178: protein EDS1L-like [K18875]
127091491: probable cysteine protease RD19D [K01373; EC 3.4.22.41]
127097212: cysteine proteinase 15A [K01373; EC 3.4.22.41]
127101749: probable cysteine protease RD19B [K01373; EC 3.4.22.41]
127087120: 3-ketoacyl-CoA synthase 12-like [K15397; EC 2.3.1.199]
127138793: probable 3-ketoacyl-CoA synthase 21 [K15397; EC 2.3.1.199]
127087826: 3-ketoacyl-CoA synthase 10 [K15397; EC 2.3.1.199]
127118930: 3-ketoacyl-CoA synthase 6-like [K15397; EC 2.3.1.199]
127073617: 3-ketoacyl-CoA synthase 11-like [K15397; EC 2.3.1.199]
127092274: 3-ketoacyl-CoA synthase 11-like [K15397; EC 2.3.1.199]
127093602: 3-ketoacyl-CoA synthase 20-like [K15397; EC 2.3.1.199]
127094862: 3-ketoacyl-CoA synthase 11-like [K15397; EC 2.3.1.199]
127096672: 3-ketoacyl-CoA synthase 4-like [K15397; EC 2.3.1.199]
127096673: 3-ketoacyl-CoA synthase 4-like [K15397; EC 2.3.1.199]
127098121: 3-ketoacyl-CoA synthase 19-like [K15397; EC 2.3.1.199]
127098123: 3-ketoacyl-CoA synthase 19-like [K15397; EC 2.3.1.199]
127098693: 3-ketoacyl-CoA synthase 6 [K15397; EC 2.3.1.199]
127126065: 3-ketoacyl-CoA synthase 20-like [K15397; EC 2.3.1.199]
127082146: 3-ketoacyl-CoA synthase 10-like [K15397; EC 2.3.1.199]
127084118: 3-ketoacyl-CoA synthase 5-like [K15397; EC 2.3.1.199]
127105024: 3-ketoacyl-CoA synthase 2-like [K15397; EC 2.3.1.199]
127105337: 3-ketoacyl-CoA synthase 4-like [K15397; EC 2.3.1.199]
127132074: 3-ketoacyl-CoA synthase 1 [K15397; EC 2.3.1.199]
127106002: 3-ketoacyl-CoA synthase 12-like [K15397; EC 2.3.1.199]
127133272: 3-ketoacyl-CoA synthase 2-like [K15397; EC 2.3.1.199]
127133288: 3-ketoacyl-CoA synthase 2-like [K15397; EC 2.3.1.199]
127133315: 3-ketoacyl-CoA synthase 2-like [K15397; EC 2.3.1.199]
127085547: 3-ketoacyl-CoA synthase 7 [K15397; EC 2.3.1.199]
127117505: WRKY transcription factor WRKY24-like [K18834]
127126977: WRKY transcription factor SUSIBA2-like [K18835]
127086071: probable WRKY transcription factor 2 [K18835]
127086072: probable WRKY transcription factor 2 [K18835]
127115842: chitin elicitor receptor kinase 1-like [K13429]
127083468: lysM domain receptor-like kinase 3 [K13429]
127117979: lysM domain receptor-like kinase 3 [K13429]
127117984: lysM domain receptor-like kinase 3 [K13429]
127117980: lysM domain receptor-like kinase 3 [K13429]
